Protein homeostasis > ubiquitin-proteasome system > ubiquitin-fold protein deconjugation > ubiquitin deconjugation > UBP deubiquitinase activities > deubiquitinase (UBP6-7)
Fragaria vesca, MapMan bin assignment (PLAZA 5.0)

Identifier: 19.2.3.1.1.4
Parent bin: Protein homeostasis > ubiquitin-proteasome system > ubiquitin-fold protein deconjugation > ubiquitin deconjugation > UBP deubiquitinase activities

Genes assigned to this bin (1):
- FvH4_6g32980
